EMBL GEMs Oceanobacillus timonensis Marseille P3532: Fatty Acid Metabolism
Organism: Oceanobacillus timonensis Marseille P3532
5 reactions.
The model file names no subsystems; reactions are grouped by the subsystem or pathway that their identifiers have in BiGG, VMH, KEGG or MetaCyc, so a group may be only a fragment of its pathway.

reaction | equation | compartment | EC | gene rule | PMID
FAO10 | ATP + 9 Coenzyme A + 7 Flavin adenine dinucleotide oxidized + 8 H2O + 8 Nicotinamide adenine dinucleotide + Octadecenoate (n-C18:1) → 9 Acetyl-CoA + AMP + 7 Flavin adenine dinucleotide reduced + 8 H+ + 8 Nicotinamide adenine dinucleotide - reduced + Diphosphate | cytosol | - | - | -
FAO11 | ATP + 8 Coenzyme A + 6 Flavin adenine dinucleotide oxidized + 7 H2O + Hexadecenoate (n-C16:1) + 7 Nicotinamide adenine dinucleotide → 8 Acetyl-CoA + AMP + 6 Flavin adenine dinucleotide reduced + 7 H+ + 7 Nicotinamide adenine dinucleotide - reduced + Diphosphate | cytosol | - | - | -
PLIPA1E160 | H2O + Phosphatidylethanolamine (dihexadecanoyl, n-C16:0) → 2-Acyl-sn-glycero-3-phosphoethanolamine (n-C16:0) + H+ + Hexadecanoate (n-C16:0) | cytosol | 3.1.1.32 | - | -
FAO2: Fatty acid oxidation (n-C16:0) | ATP + 8 Coenzyme A + 7 Flavin adenine dinucleotide oxidized + 7 H2O + Hexadecanoate (n-C16:0) + 7 Nicotinamide adenine dinucleotide → 8 Acetyl-CoA + AMP + 7 Flavin adenine dinucleotide reduced + 7 H+ + 7 Nicotinamide adenine dinucleotide - reduced + Diphosphate | cytosol | - | - | -
PLIPA1E180 | H2O + Phosphatidylethanolamine (dioctadecanoyl, n-C18:0) → 2-Acyl-sn-glycero-3-phosphoethanolamine (n-C18:0) + H+ + Octadecanoate (n-C18:0) | cytosol | 3.1.1.32 | - | -